Organism: Rubrobacter tropicus. Proteins placed by automatic annotation (unreviewed entries).

Sub-pathway: L-threonine from L-aspartate
Step 1 of 5: aspartate kinase (EC 2.7.2.4). Genes: GBA63_08220 (A0A6G8Q867), GBA63_21105 (A0A6G8QEI6)
  L-aspartate + ATP = 4-phospho-L-aspartate + ADP [RHEA:23776]
Step 3 of 5: homoserine dehydrogenase (EC 1.1.1.3). Genes: GBA63_08225 (A0A6G8Q855)
  L-homoserine + NAD(+) = L-aspartate 4-semialdehyde + NADH + H(+) [RHEA:15757]
  L-homoserine + NADP(+) = L-aspartate 4-semialdehyde + NADPH + H(+) [RHEA:15761]
Step 4 of 5: homoserine kinase (EC 2.7.1.39). Genes: thrB (GBA63_17415, A0A6G8QCR2)
  L-homoserine + ATP = O-phospho-L-homoserine + ADP + H(+) [RHEA:13985]
Step 5 of 5: threonine synthase (EC 4.2.3.1). Genes: GBA63_17410 (A0A6G8QFL5)
  O-phospho-L-homoserine + H2O = L-threonine + phosphate [RHEA:10840]

Pathway: L-threonine biosynthesis (amino-acid biosynthesis) in Rubrobacter tropicus.
